LPS core biosynthesis in Roseitalea porphyridii

Class: Bacterial outer membrane biogenesis. Proteins placed by automatic annotation (unreviewed entries).

Member: lipid IVA 3-deoxy-D-manno-octulosonic acid transferase (EC 2.4.99.12). Genes: E0E05_02105 (A0A4P6UXG0)
  lipid IVA (E. coli) + CMP-3-deoxy-beta-D-manno-octulosonate = alpha-Kdo-(2->6)-lipid IVA (E. coli) + CMP + H(+) [RHEA:28066]
